MapMan bin: Solute transport > porins > outer membrane porin (OEP37)
Species: Digitaria exilis
Database: MapMan bin assignment (PLAZA 5.0)
Identifier: 24.4.5
Parent bin: Solute transport > porins

Genes assigned to this bin (5):
- Dexi3A01G0005920
- Dexi3B01G0005920
- Dexi1B01G0018750
- Dexi2A01G0019110
- Dexi1A01G0020030
